Organism: Bradyrhizobium erythrophlei. Proteins placed by automatic annotation (unreviewed entries).

Sub-pathway: protein N(6)-(lipoyl)lysine from octanoyl-[acyl-carrier-protein]
Step 1 of 2: lipoyl(octanoyl) transferase (EC 2.3.1.181). Genes: lipB (SAMN05444170_6209, A0A1M7UQI8)
  octanoyl-[ACP] + L-lysyl-[protein] = N(6)-octanoyl-L-lysyl-[protein] + holo-[ACP] + H(+) [RHEA:17665]
Step 2 of 2: lipoyl synthase (EC 2.8.1.8). Genes: lipA (SAMN05444170_6875, A0A1M7UVA0)
  [[Fe-S] cluster scaffold protein carrying a second [4Fe-4S](2+) cluster] + N(6)-octanoyl-L-lysyl-[protein] + 2 oxidized [2Fe-2S]-[ferredoxin] + 2 S-adenosyl-L-methionine + 4 H(+) = [[Fe-S] cluster scaffold protein] + N(6)-[(R)-dihydrolipoyl]-L-lysyl-[protein] + 4 Fe(3+) + 2 hydrogen sulfide + 2 5'-deoxyadenosine + 2 L-methionine + 2 reduced [2Fe-2S]-[ferredoxin] [RHEA:16585]

Pathway: protein lipoylation via endogenous pathway (protein modification) in Bradyrhizobium erythrophlei.
